Protoporphyrin-IX biosynthesis in Armillaria solidipes

Class: Porphyrin-containing compound metabolism. Proteins placed by automatic annotation (unreviewed entries).

Sub-pathway: 5-aminolevulinate from glycine
Step 1 of 1: 5-aminolevulinate synthase (EC 2.3.1.37). Genes: ARMSODRAFT_908846 (A0A2H3C9J0)
  succinyl-CoA + glycine + H(+) = 5-aminolevulinate + CO2 + CoA [RHEA:12921]

Sub-pathway: coproporphyrinogen-III from 5-aminolevulinate
Step 1 of 4: porphobilinogen synthase (EC 4.2.1.24). Genes: ARMSODRAFT_952143 (A0A2H3BUJ1)
  2 5-aminolevulinate = porphobilinogen + 2 H2O + H(+) [RHEA:24064]
Step 4 of 4: uroporphyrinogen decarboxylase (EC 4.1.1.37). Genes: ARMSODRAFT_953390 (A0A2H3BVF4)
  uroporphyrinogen III + 4 H(+) = coproporphyrinogen III + 4 CO2 [RHEA:19865]

Sub-pathway: protoporphyrin-IX from protoporphyrinogen-IX
Step 1 of 1: protoporphyrinogen oxidase (EC 1.3.3.4). Genes: ARMSODRAFT_958988 (A0A2H3BWI5)
  protoporphyrinogen IX + 3 O2 = protoporphyrin IX + 3 H2O2 [RHEA:25576]

Not placed at a step:
Other members. Genes: ARMSODRAFT_1024144 (A0A2H3B8S3), ARMSODRAFT_987816 (A0A2H3BIA3), ARMSODRAFT_973915 (A0A2H3BIE3), ARMSODRAFT_956735 (A0A2H3C3N8), ARMSODRAFT_950877 (A0A2H3CFA2)
